hypoglycin biosynthesis

Organism: Zea mays CML69
Source: MaizeGDB_E2P2_CML69 E2P2 pathway table (computationally predicted pathway/genome database)

Reaction steps:
1. L-threonine => (Z)-2-aminobutenoate + H2O (RXN-15122)
   no enzyme is linked to this step in the database
2. (Z)-2-aminobutenoate => 2-iminobutanoate (RXN-15121; spontaneous)
3. 2-iminobutanoate + H2O => 2-oxobutanoate + ammonium (EC 3.5.99.10; RXN-15123; spontaneous)
   enzyme: 2-iminobutanoate/2-iminopropanoate deaminase, encoded by Zm00020ab327160
4. 2-oxobutanoate => 5-hydroxy-2-oxopentanoate (RXN-9167)
   no enzyme is linked to this step in the database
5. 5-hydroxy-2-oxopentanoate => 2-oxopent-4-enoate + H2O (RXN-9168)
   no enzyme is linked to this step in the database
6. 2-oxopent-4-enoate + an oxidized electron carrier => 2-oxopenta-3,4-dienoate + a reduced two electron carrier (EC 1; RXN-9169)
   no enzyme is linked to this step in the database
7. 2-oxopenta-3,4-dienoate => 2-oxohexa-4,5-cyclopropyl-5-enoate (RXN-9170)
   no enzyme is linked to this step in the database
8. 2-oxohexa-4,5-cyclopropyl-5-enoate + acetyl-CoA + H2O => H+ + 3-hydroxy-3-carboxy-4,5-cyclopropylhex-5-enoate + coenzyme A (EC 2.3.3.-; RXN-9171)
   no enzyme is linked to this step in the database
9. 3-hydroxy-3-carboxy-4,5-cyclopropylhex-5-enoate => 2-hydroxy-3-carboxy-4,5-cyclopropylhex-5-enoate (EC 5.4.4.-; RXN-9172)
   no enzyme is linked to this step in the database
10. 2-hydroxy-3-carboxy-4,5-cyclopropylhex-5-enoate + an oxidized electron carrier => 2-oxo-3-carboxy-4,5-cyclopropylhex-5-enoate + a reduced two electron carrier (EC 1.1.-.-; RXN-9173)
   no enzyme is linked to this step in the database
11. H+ + 2-oxo-3-carboxy-4,5-cyclopropylhex-5-enoate => beta-methylenecyclopropyl pyruvate + CO2 (EC 4.1.1.-; RXN-9174)
   no enzyme is linked to this step in the database
12. beta-methylenecyclopropyl pyruvate + L-alanine <=> hypoglycin A + pyruvate (EC 2.6.1.-; RXN-9175)
   no enzyme is linked to this step in the database
13. glutathione + hypoglycin A => hypoglycin B + L-cysteinylglycine (EC 2.3.2.2; RXN-9157)
   enzyme: gamma-glutamyltransferase, encoded by Zm00020ab081880, Zm00020ab118860, Zm00020ab302630, Zm00020ab340860
14. 2-oxohexa-4,5-cyclopropyl-5-enoate + an aminated amino group donor <=> L-α-(methylenecyclopropyl)-glycine + a deaminated amino group donor (EC 2.6.1.-; RXN-9189)
   no enzyme is linked to this step in the database
   follows step 7

Genes (5): Zm00020ab327160, Zm00020ab081880, Zm00020ab118860, Zm00020ab302630, Zm00020ab340860

Identifier: PWY-5826
Pathway class: Toxin Biosynthesis
Expected taxonomic range: Embryophyta
Expected taxonomic range: Embryophyta
References: PMID 13144762, 16099087, 15721943

Summary (from the reference record of this pathway):
Hypoglycin A and hypoglycin B were originally identified as bioactive compounds in the ackee plant (Blighia sapida) [PMID 13144762]. These plants produce ackee fruit, the national fruit of Jamaica. Although this fruit is safe to eat when ripe, ingestion of the unripe fruit may contribute to a suite of symptoms known as "vomiting disease" that can even cause death in extreme cases [PMID 16099087]. Hypoglycin A appears to be a primary causative agent; it is present in the portion of the fruit that is consumed (the arillus), but its levels drop more than 10-fold during the ripening process. When hypoglycin A is ingested by an animal, it is converted to methylene-cyclopropyl-acetyl-coenzyme A, which can irreversibly bind to flavin-adenine-dinucleotide and interfere with the complete beta-oxidation of fatty acids [PMID 16099087]. Although enzymatic activities have been detected in ackee plants for the final two steps of the hypoglycin biosynthetic pathway, many of the steps are hypothetical and await further characterization. Some general evidence for this pathway is provided by radiotracer studies. For instance, radio-labeled threonine can be incorporated in hypoglycin A. Radio-labeled methionine can also be incorporated, but, it is hypothesized to act as the methyl donor to 2-oxobutanoate. In addition, incorporation of radiolabeled acetate into hypoglycin A is predicted to occur through the conversion of acetate to acetyl-CoA. Acetyl-CoA is then hypothesized to react with 2-oxohexa-4,5-cyclopropyl-5-enoate. Additional enzymatic assays using ackee protein extracts suggest the presence of an enzyme capable of performing this reaction to produce 3-hydroxy-3-carboxy-4,5-cyclopropylhex-5-enoate, but the precursor compound could not be isolated for in vitro assays. In general, most of the intermediates in this proposed pathway have not been isolated, and the steps in the pathway from 3-hydroxy-3-carboxy-4,5-cyclopropylhex-5-enoate to beta-methylenecyclopropyl pyruvate are only suggested by analogy to the leucine biosynthetic pathway [PMID 13978769]. A study in the related species, Billia hippocastanum led to the hypothesis that MCPG could also be used as a precursor for hypoglycin, but this has not been studied in ackee plants. Production of hypoglycin A and B occurs in a number of other plants, including Billia hippocastanum and several species in the genus Acer, including sycamore (Acer pseudoplatanus). Studying the biosynthesis of these compounds may have more widespread importance because hypoglycin A and B are part of a larger family of oligopeptide and other amino acid derivatives produced in plants. For example, γ-glutamyl peptides similar to hypoglycin B serve as precursors for a number of flavor compounds in onion, and a γ-glutamyltranspeptidase has been identified in this species [PMID 15721943]. There may be considerable opportunities for the identification of common compounds and similar enzymes found by simultaneous study of these related pathways.
